Retinol metabolism in Salarias fasciatus

Class: Cofactor metabolism. Proteins placed by automatic annotation (unreviewed entries).

Member: NADP-retinol dehydrogenase (EC 1.1.1.300). Genes: rdh10a (A0A672JFP3)
  all-trans-retinol + NADP(+) = all-trans-retinal + NADPH + H(+) [RHEA:25033]
Other members. Genes: rdh10a (A0A672JIK2)
